A KEGG organism pathway
Organism: Leucobacter triazinivorans (Prokaryotes > Bacteria > Actinomycetota > Leucobacter)
Derived from the reference map by orthology, which does not show that the pathway is active here.

Reactions:
  Succinate + Quinone => Fumarate + Hydroquinone. Quinone + Succinate <=> Hydroquinone + Fumarate (R02164, EC 1.3.5.1). Catalysed by succinate dehydrogenase flavoprotein subunit: EVS81_04645, EVS81_11175; succinate dehydrogenase iron-sulfur subunit: EVS81_11180; succinate dehydrogenase cytochrome b subunit: sdhC (EVS81_11165); succinate dehydrogenase membrane anchor subunit: EVS81_11170.

Other genes on the map:
  EVS81_03290: NAD(P)/FAD-dependent oxidoreductase [K03885; EC 1.6.5.9]
  EVS81_01090: Rieske (2Fe-2S) protein [K03890; EC 7.1.1.8]
  EVS81_01095: ubiquinol-cytochrome c reductase cytochrome b subunit [K03891; EC 7.1.1.8]
  EVS81_01085: c-type cytochrome [K03889; EC 7.1.1.8]
  EVS81_00920: protoheme IX farnesyltransferase [K02257; EC 2.5.1.141]
  EVS81_01110: cytochrome c oxidase subunit 4 [K27109; EC 7.1.1.9]
  EVS81_01080: heme-copper oxidase subunit III [K02276; EC 7.1.1.9]
  ctaD (EVS81_01115): cytochrome c oxidase subunit I [K02274; EC 7.1.1.9]
  coxB (EVS81_01120): cytochrome c oxidase subunit II [K02275; EC 7.1.1.9]
  EVS81_00940: heme A synthase [K02259; EC 1.17.99.9]
  EVS81_15620: cytochrome ubiquinol oxidase subunit I [K00425; EC 7.1.1.7]
  cydB (EVS81_15625): cytochrome d ubiquinol oxidase subunit II [K00426; EC 7.1.1.7]
  EVS81_13125: F0F1 ATP synthase subunit alpha [K02111; EC 7.1.2.2, 7.2.2.1]
  atpD (EVS81_13135): F0F1 ATP synthase subunit beta [K02112; EC 7.1.2.2, 7.2.2.1]
  EVS81_13130: F0F1 ATP synthase subunit gamma [K02115]
  EVS81_13120: F0F1 ATP synthase subunit delta [K02113]
  EVS81_13140: F0F1 ATP synthase subunit epsilon [K02114]
  atpB (EVS81_13105): ATP synthase F0 subunit A [K02108]
  EVS81_13115: F0F1 ATP synthase subunit B [K02109]
  atpE (EVS81_13110): ATP synthase F0 subunit C [K02110]
  EVS81_05650: inorganic diphosphatase [K01507; EC 3.6.1.1]
  EVS81_12420: RNA degradosome polyphosphate kinase [K00937; EC 2.7.4.1]

The pathway described above: Oxidative phosphorylation - Leucobacter triazinivorans
KEGG pathway ltr00190
Class: Metabolism > Energy metabolism

Modules complete in this genome:
  Succinate dehydrogenase, prokaryotes (M00149)
  Cytochrome bc1 complex respiratory unit (M00151)
  Cytochrome c oxidase, prokaryotes (M00155)
  F-type ATPase, prokaryotes and chloroplasts (M00157)
